Organism: Oryza punctata
Source: OpunctataCyc enzyme list, placed on PMN pathways by enzyme name (computationally predicted pathway/genome database)

Reaction steps:
1. S-adenosyl-L-methionine + L-methionine => S-adenosyl-L-homocysteine + S-methyl-L-methionine (EC 2.1.1.12)
   enzyme: methionine S-methyltransferase, encoded by OPUNC05G00290
   follows step 2
2. L-homocysteine + S-methyl-L-methionine => 2 L-methionine + H+ (EC 2.1.1.10)
   enzyme: homocysteine S-methyltransferase, encoded by OPUNC01G31660, OPUNC03G08470, OPUNC12G16560

Genes (4): OPUNC05G00290, OPUNC01G31660, OPUNC03G08470, OPUNC12G16560

Pathway name: S-methyl-L-methionine cycle

Identifier: PWY-5441
Synonyms: SMM cycle
Pathway class: L-methionine Salvage
Evidence in the reference record: experimental
References: PMID 12692340, 10747987

Summary (from the reference record of this pathway):
S-methylmethionine (SMM) is synthesized from methionine by methionine S-methyltransferase (MMT), a unique enzyme to plants. SMM has been hypothesized to be an essential methyl donor or transport form of sulfur. These remain to be tested. The SMM cycle has been hypothesized to rectify overshoots in the conversion of free methionine required for protein biosynthesis to adenosylmethionine in the SAM cycle (S-adenosyl-L-methionine cycle II) by providing a way to convert the methionine moiety locked up in adenosylmethionine back to free methionine. Alternatively, the SMM cycle has been hypothesized to regulate the cellular adenosylmethionine level hence the methylation ratio. Characterization of an Arabidopsis MMT knock-out mutant, which has a significant higher level of adenosylmethionine content and unaltered free methionine pool, indicates the SMM cycle contributes to regulation of cellular methylation ratio rather than preventing depletion of free methionine. SMM cycle operates through out the plant, and consumes one-half of the adenosylmethionine produced in the Arabidopsis leaves.
